Organism: Pannonibacter indicus. Proteins placed by automatic annotation (unreviewed entries).

Member: thymidylate synthase (EC 2.1.1.45). Genes: thyA (Ga0061067_101179, A0A0K6HLK1)
  dUMP + (6R)-5,10-methylene-5,6,7,8-tetrahydrofolate = 7,8-dihydrofolate + dTMP [RHEA:12104]

Pathway: dTTP biosynthesis (pyrimidine metabolism) in Pannonibacter indicus.
